Pathway: Biotin metabolism - Candidatus Desulfobacillus denitrificans
KEGG pathway ddz00780
Organism: Candidatus Desulfobacillus denitrificans (Prokaryotes > Bacteria > Betaproteobacteria > Desulfobacillus)
The steps and any description are KEGG's general ones. This genome's genes are matched to them by orthology.
Class: Metabolism > Metabolism of cofactors and vitamins

[Biotin biosynthesis, pimeloyl-ACP/CoA => biotin (module M00123, complete in this genome)]
1. Pimeloyl-[acyl-carrier protein] => 8-Amino-7-oxononanoate. Pimeloyl-[acyl-carrier protein] + L-Alanine <=> 8-Amino-7-oxononanoate + Acyl-carrier protein + CO2 (R10124, EC 2.3.1.47). Catalysed by 8-amino-7-oxononanoate synthase: DSYM_18330.
2. New starting compound: Pimeloyl-CoA => 8-Amino-7-oxononanoate. Pimeloyl-CoA + L-Alanine <=> 8-Amino-7-oxononanoate + CoA + CO2 (R03210, EC 2.3.1.47). Catalysed by 8-amino-7-oxononanoate synthase: DSYM_18330.
3. 8-Amino-7-oxononanoate => 7,8-Diaminononanoate. S-Adenosyl-L-methionine + 8-Amino-7-oxononanoate <=> S-Adenosyl-4-methylthio-2-oxobutanoate + 7,8-Diaminononanoate (R03231, EC 2.6.1.62). Catalysed by adenosylmethionine---8-amino-7-oxononanoate aminotransferase: DSYM_18320.
4. 7,8-Diaminononanoate => Dethiobiotin. ATP + 7,8-Diaminononanoate + CO2 <=> ADP + Orthophosphate + Dethiobiotin (R03182, EC 6.3.3.3). Catalysed by dethiobiotin synthetase: DSYM_18340.
5. Dethiobiotin => Biotin. Dethiobiotin + Sulfur donor + 2 S-Adenosyl-L-methionine + 2 e- + 2 H+ <=> Biotin + 2 L-Methionine + 2 5'-Deoxyadenosine (R01078, EC 2.8.1.6). Catalysed by biotin synthase: DSYM_04910.

[Pimeloyl-ACP biosynthesis, BioC-BioH pathway, malonyl-ACP => pimeloyl-ACP (module M00572, partly present)]
1. Malonyl-[acyl-carrier protein] => Malonyl-[acp] methyl ester. S-Adenosyl-L-methionine + Malonyl-[acyl-carrier protein] <=> S-Adenosyl-L-homocysteine + Malonyl-[acp] methyl ester (R09543, EC 2.1.1.197). Catalysed by malonyl-CoA O-methyltransferase: DSYM_04920.
2. Malonyl-[acp] methyl ester => 3-Ketoglutaryl-[acp] methyl ester. Malonyl-[acp] methyl ester + Malonyl-[acyl-carrier protein] <=> 3-Ketoglutaryl-[acp] methyl ester + CO2 + Acyl-carrier protein (R10115, EC 2.3.1.179). Catalysed by 3-oxoacyl-[acyl-carrier-protein] synthase II: DSYM_15980.
3. 3-Ketoglutaryl-[acp] methyl ester => 3-Hydroxyglutaryl-[acp] methyl ester. 3-Ketoglutaryl-[acp] methyl ester + NADPH + H+ <=> 3-Hydroxyglutaryl-[acp] methyl ester + NADP+ (R10116, EC 1.1.1.100). Catalysed by 3-oxoacyl-[acyl-carrier protein] reductase: DSYM_16000, DSYM_16690, DSYM_03990.
4. 3-Hydroxyglutaryl-[acp] methyl ester => Enoylglutaryl-[acp] methyl ester. 3-Hydroxyglutaryl-[acp] methyl ester <=> Enoylglutaryl-[acp] methyl ester + H2O (R10117, EC 4.2.1.59). Catalysed by 3-hydroxyacyl-[acyl-carrier-protein] dehydratase: DSYM_15380.
5. Enoylglutaryl-[acp] methyl ester => Glutaryl-[acp] methyl ester. Enoylglutaryl-[acp] methyl ester + NADPH + H+ <=> Glutaryl-[acp] methyl ester + NADP+ (R10118, EC 1.3.1.10). Catalysed by enoyl-[acyl-carrier protein] reductase I: DSYM_17390.
6. Glutaryl-[acp] methyl ester => 3-Ketopimeloyl-[acp] methyl ester. Glutaryl-[acp] methyl ester + Malonyl-[acyl-carrier protein] <=> 3-Ketopimeloyl-[acp] methyl ester + CO2 + Acyl-carrier protein (R10119, EC 2.3.1.179). Catalysed by 3-oxoacyl-[acyl-carrier-protein] synthase II: DSYM_15980.
7. 3-Ketopimeloyl-[acp] methyl ester => 3-Hydroxypimeloyl-[acp] methyl ester. 3-Ketopimeloyl-[acp] methyl ester + NADPH + H+ <=> 3-Hydroxypimeloyl-[acp] methyl ester + NADP+ (R10120, EC 1.1.1.100). Catalysed by 3-oxoacyl-[acyl-carrier protein] reductase: DSYM_16000, DSYM_16690, DSYM_03990.
8. 3-Hydroxypimeloyl-[acp] methyl ester => Enoylpimeloyl-[acp] methyl ester. 3-Hydroxypimeloyl-[acp] methyl ester <=> Enoylpimeloyl-[acp] methyl ester + H2O (R10121, EC 4.2.1.59). Catalysed by 3-hydroxyacyl-[acyl-carrier-protein] dehydratase: DSYM_15380.
9. Enoylpimeloyl-[acp] methyl ester => Pimeloyl-[acyl-carrier protein] methyl ester. Enoylpimeloyl-[acp] methyl ester + NADPH + H+ <=> Pimeloyl-[acyl-carrier protein] methyl ester + NADP+ (R10122, EC 1.3.1.10). Catalysed by enoyl-[acyl-carrier protein] reductase I: DSYM_17390.
10. Pimeloyl-[acyl-carrier protein] methyl ester => Pimeloyl-[acyl-carrier protein]. Reaction R09725. No gene is listed for this step.

[Further reactions]
  8-Amino-7-(carboxyamino)nonanoate => Dethiobiotin. 8-Amino-7-(carboxyamino)nonanoate + ATP <=> Dethiobiotin + ADP + Orthophosphate (R12934, EC 6.3.3.3). Catalysed by dethiobiotin synthetase: DSYM_18340.
  Biotin => Biotinyl-5'-AMP. ATP + Biotin <=> Diphosphate + Biotinyl-5'-AMP (R01074, EC 6.3.4.15). Catalysed by BirA family transcriptional regulator, biotin operon repressor / biotin---[acetyl-CoA-carboxylase] ligase: DSYM_03320.
  Biotinyl-5'-AMP => Holo-[carboxylase]. Biotinyl-5'-AMP + Apo-[carboxylase] <=> AMP + Holo-[carboxylase] (R05145, EC 6.3.4.15). Catalysed by BirA family transcriptional regulator, biotin operon repressor / biotin---[acetyl-CoA-carboxylase] ligase: DSYM_03320.

[Modules complete in this genome]
  Biotin biosynthesis, pimeloyl-ACP/CoA => biotin (M00123)
